Organism: Mus musculus (translated from human by orthology)

Regulation collected from pathway and interaction resources:
1. Tgfa (Protransforming growth factor alpha) activates [this gene product] [Cellinker, HINT, HPRD, SIGNOR; PMID 27635238, 15064403, 18757723]
2. Prkaca (cAMP-dependent protein kinase catalytic subunit alpha) acts on [this gene product] [PhosphoSite; PMID 30941853]
3. Prkcq (Protein kinase C theta type) acts on [this gene product] [PhosphoSite; PMID 34433025]
4. Rnf25 (E3 ubiquitin-protein ligase RNF25) inhibits [this gene product] [SIGNOR; PMID 18757723]
5. Hoxc8 (Homeobox protein Hox-C8) represses transcription of [this gene product] [ExTRI, NTNU.Curated; PMID 17094106]
6. Phosphorylation at Ser31 by Prkcq [PhosphoSite]
7. Phosphorylation at Ser223 by Prkaca [PhosphoSite]
8. Binding partners, no direction known: Rchy1 [InnateDB, Lit-BM-17; PMID 21988832]

Target: Nkd2
Identifier: Q8VE28
Protein name: Protein naked cuticle homolog 2